Path2Models BMID000000142102: Valine, leucine and isoleucine degradation
Organism: Encephalitozoon hellem (strain ATCC 50504)
3 reactions and 4 genes.
The model assigns no subsystems; reactions are grouped by the KEGG pathway of their KEGG reaction, so a group may be only a fragment of its pathway. Arrows are two-way because the pipeline did not curate directions.

1. acetyl-CoA:acetoacetyl-CoA C-acetyltransferase (thioester-hydrolysing, carboxymethyl-forming) (MNXR2982_i), EC 2.3.3.10, 4.1.3.5
   H(+) + CoA + (3S)-3-hydroxy-3-methylglutaryl-CoA(5-) <-> acetoacetyl-CoA(4-) + H2O + acetyl-CoA(4-)  (intracellular)
   Genes: EHEL_100510

2. acetyl-CoA:propanoyl-CoA 2-C-acetyltransferase (MNXR342_i), EC 2.3.1.16, 2.3.1.9
   CoA + 2-methylacetoacetyl-CoA(4-) <-> acetyl-CoA(4-) + propionyl-CoA(4-)  (intracellular)
   Genes: EHEL_060890

3. enzyme N6-(dihydrolipoyl)lysine:NAD+ oxidoreductase (MNXR60456_i), EC 1.8.1.4
   H(+) + NADH(2-) + Enzyme N6-(lipoyl)lysine <-> dihydrolipoylprotein + NAD(+)  (intracellular)
   Genes: EHEL_041090 or EHEL_091030

Genes: EHEL_100510, EHEL_060890, EHEL_041090, EHEL_091030